Pathway: Epithelial cell signaling in Helicobacter pylori infection - Candidatus Sulfuricurvum sp. RIFRC-1
KEGG pathway sulr05120
Organism: Candidatus Sulfuricurvum sp. RIFRC-1 (Prokaryotes > Bacteria > Campylobacterota > Sulfuricurvum)
Derived from the reference map by orthology, which does not show that the pathway is active here.
Class: Human Diseases > Infectious disease: bacterial

## Genes
  B649_10380: hypothetical protein [K08303; EC 3.4.-.-]
